Organism: Capsicum annuum
Source: MapMan bin assignment (PLAZA 5.0)

Genes assigned to this bin (1):
- CAN.G1489.15

MapMan bin: Cell cycle organisation > DNA replication > preinitiation > origin recognition complex > component ORC4
Identifier: 13.2.1.1.4
Parent bin: Cell cycle organisation > DNA replication > preinitiation > origin recognition complex
